L-proline biosynthesis in Acinetobacter gyllenbergii CIP 110306 = MTCC 11365

Class: Amino-acid biosynthesis. Proteins placed by automatic annotation (unreviewed entries).

Sub-pathway: L-glutamate 5-semialdehyde from L-glutamate
Step 1 of 2: glutamate 5-kinase (EC 2.7.2.11). Genes: proB (F957_02347, A0A829HFJ4)
  L-glutamate + ATP = L-glutamyl 5-phosphate + ADP [RHEA:14877]
Step 2 of 2: glutamate-5-semialdehyde dehydrogenase (EC 1.2.1.41). Genes: proA (F957_02861, A0A829HEQ4)
  L-glutamate 5-semialdehyde + phosphate + NADP(+) = L-glutamyl 5-phosphate + NADPH + H(+) [RHEA:19541]

Sub-pathway: L-proline from L-glutamate 5-semialdehyde
Step 1 of 1: pyrroline-5-carboxylate reductase (EC 1.5.1.2). Genes: proC (F957_03296, A0A829HEQ0), proC (F957_00187, A0A829HN60)
  L-proline + NADP(+) = (S)-1-pyrroline-5-carboxylate + NADPH + 2 H(+) [RHEA:14109]
  L-proline + NAD(+) = (S)-1-pyrroline-5-carboxylate + NADH + 2 H(+) [RHEA:14105]
